Organism: Alloyangia pacifica YSBP01, genome GCF_003111685.1 (Alphaproteobacteria); 1 of 1 orthologous groups of one pathway present.

- Eda, 2-keto-3-deoxy-6-phosphogluconate aldolase (COG0800; EC 4.1.2.14): CEW88_RS10385 (WP_108966550.1, 206 aa), CEW88_RS16370 (WP_108968921.1, 213 aa)

Pathway or system: Entner-Doudoroff pathway.
